Purine synthesis in Finegoldia magna BVS033A4
Subsystem of AGORA2 Finegoldia magna BVS033A4, a genome-scale metabolic model of Finegoldia magna BVS033A4, version 2.01. It holds 11 reactions and 8 genes.

1. adenylsuccinate lyase (ADSL1r), EC 4.3.2.2
   N6-(1,2-Dicarboxyethyl)-AMP <-> AMP + Fumarate  (cytosol)
   Genes: HMPREF9289_RS03940
   Rhea 16856; KEGG R01083; MetaNetX MNXR95493

2. adenylosuccinate lyase (ADSL2r), EC 4.3.2.2
   (S)-2-[5-Amino-1-(5-phospho-D-ribosyl)imidazole-4-carboxamido]succinate <-> 5-Amino-1-(5-Phospho-D-ribosyl)imidazole-4-carboxamide + Fumarate  (cytosol)
   Genes: HMPREF9289_RS03940
   MetaNetX MNXR95494

3. Phosphoribosylaminoimidazolecarboxamide Formyltransferase (AICART), EC 2.1.2.3
   10-Formyltetrahydrofolate + 5-Amino-1-(5-Phospho-D-ribosyl)imidazole-4-carboxamide <-> 5-Formamido-1-(5-phospho-D-ribosyl)imidazole-4-carboxamide + 5,6,7,8-Tetrahydrofolate  (cytosol)
   Genes: 866773.4.769_12.peg
   Rhea 22195; KEGG R04560; MetaNetX MNXR95639

4. IMP Cyclohydrolase (IMPC), EC 2.1.2.3, 3.5.4.10
   H2O + IMP <-> 5-Formamido-1-(5-phospho-D-ribosyl)imidazole-4-carboxamide  (cytosol)
   Genes: 866773.4.769_12.peg
   Rhea 18448; KEGG R01127; MetaNetX MNXR100783

5. Glutamine Phosphoribosyldiphosphate Amidotransferase (GLUPRT), EC 2.4.2.14
   L-glutamine + H2O + 5-Phospho-alpha-D-ribose 1-diphosphate -> L-glutamate + Diphosphate + 5-Phospho-beta-D-ribosylamine  (cytosol)
   Genes: 866773.4.771.peg
   Rhea 14908; KEGG R01072; MetaNetX MNXR100287

6. phosphoribosylglycinamide synthetase (PRAGS), EC 6.3.4.13
   ATP + Glycine + 5-Phospho-beta-D-ribosylamine -> ADP + N1-(5-Phospho-D-ribosyl)glycinamide + H+ + phosphate  (cytosol)
   Genes: 866773.4.768_5_6.peg
   MetaNetX MNXR69784

7. phosphoribosylglycinamide formyltransferase, irreversible (GARFTi), EC 2.1.2.2
   10-Formyltetrahydrofolate + N1-(5-Phospho-D-ribosyl)glycinamide -> N2-Formyl-N1-(5-phospho-D-ribosyl)glycinamide + H+ + 5,6,7,8-Tetrahydrofolate  (cytosol)
   Genes: 866773.4.770_3.peg
   MetaNetX MNXR2551

8. Phosphoribosylformylglycinamidine Synthase (PRFGS), EC 6.3.5.3
   ATP + N2-Formyl-N1-(5-phospho-D-ribosyl)glycinamide + L-glutamine + H2O -> ADP + 2-(Formamido)-N1-(5-phospho-D-ribosyl)acetamidine + L-glutamate + H+ + phosphate  (cytosol)
   Genes: 866773.4.768_5_6.peg or 866773.4.768_5_6.peg
   MetaNetX MNXR103165

9. phosphoribosylaminoimidazole synthase (PRAIS), EC 6.3.3.1
   ATP + 2-(Formamido)-N1-(5-phospho-D-ribosyl)acetamidine -> ADP + 5-amino-1-(5-phospho-D-ribosyl)imidazole + 2 H+ + phosphate  (cytosol)
   Genes: 866773.4.868_8.peg
   MetaNetX MNXR103157

10. Phosphoribosylaminoimidazole carboxylase (AIRC4), EC 4.1.1.21
   5-amino-1-(5-phospho-D-ribosyl)imidazole + ATP + Bicarbonate -> 5-amino-1-(5-phospho-D-ribosyl)imidazole-4-carboxylate + ADP + H+ + phosphate  (cytosol)
   Genes: 866773.4.869_22.peg
   MetaNetX MNXR79878

11. phosphoribosylaminoimidazolesuccinocarboxamide synthase (PRASCSi), EC 6.3.2.6
   5-amino-1-(5-phospho-D-ribosyl)imidazole-4-carboxylate + L-aspartate + ATP -> (S)-2-[5-Amino-1-(5-phospho-D-ribosyl)imidazole-4-carboxamido]succinate + ADP + H+ + phosphate  (cytosol)
   Genes: 866773.4.772_10.peg
   MetaNetX MNXR103158